MapMan bin: RNA biosynthesis > RNA polymerase II-dependent transcription > transcription co-activation > MEDIATOR complex > head module > component MED30
Species: Lonicera japonica
Database: MapMan bin assignment (PLAZA 5.0)
Identifier: 15.3.4.4.1.10
Parent bin: RNA biosynthesis > RNA polymerase II-dependent transcription > transcription co-activation > MEDIATOR complex > head module

Genes assigned to this bin (1):
- Lj5A95T81
